Organism: Brevundimonas vancanneytii. Proteins placed by automatic annotation (unreviewed entries).

Sub-pathway: N(2)-acetyl-L-ornithine from L-glutamate
Step 1 of 4: amino-acid N-acetyltransferase (EC 2.3.1.1); glutamate N-acetyltransferase (EC 2.3.1.35). Genes: argJ_1 (NCTC9239_02974, A0A4P1KF18)
  L-glutamate + acetyl-CoA = N-acetyl-L-glutamate + CoA + H(+) [RHEA:24292]
  N(2)-acetyl-L-ornithine + L-glutamate = N-acetyl-L-glutamate + L-ornithine [RHEA:15349]
Step 2 of 4: acetylglutamate kinase (EC 2.7.2.8). Genes: argB (NCTC9239_02822, A0A4P1KGB2)
  N-acetyl-L-glutamate + ATP = N-acetyl-L-glutamyl 5-phosphate + ADP [RHEA:14629]
Step 3 of 4: N-acetyl-gamma-glutamyl-phosphate reductase (EC 1.2.1.38). Genes: argC (NCTC9239_01225, A0A4P1K020)
  N-acetyl-L-glutamate 5-semialdehyde + phosphate + NADP(+) = N-acetyl-L-glutamyl 5-phosphate + NADPH + H(+) [RHEA:21588]
Step 4 of 4: acetylornithine transaminase (EC 2.6.1.11). Genes: argD (NCTC9239_00064, A0A4P1JTF5), aruC (NCTC9239_02688, A0A4P1KFF9)
  N(2)-acetyl-L-ornithine + 2-oxoglutarate = N-acetyl-L-glutamate 5-semialdehyde + L-glutamate [RHEA:18049]

Sub-pathway: carbamoyl phosphate from bicarbonate
Step 1 of 1: carbamoyl-phosphate synthase (glutamine-hydrolyzing) (EC 6.3.5.5). Genes: carA (NCTC9239_00445, A0A4P1JVD7)
  hydrogencarbonate + L-glutamine + 2 ATP + H2O = carbamoyl phosphate + L-glutamate + 2 ADP + phosphate + 2 H(+) [RHEA:18633]
  L-glutamine + H2O = L-glutamate + NH4(+) [RHEA:15889]
Step 1 of 1: carbamoyl-phosphate synthase (glutamine-hydrolyzing) (EC 6.3.5.5); carbamoyl-phosphate synthase (ammonia) (EC 6.3.4.16). Genes: carB (NCTC9239_00439, A0A4P1JWV9)
  hydrogencarbonate + L-glutamine + 2 ATP + H2O = carbamoyl phosphate + L-glutamate + 2 ADP + phosphate + 2 H(+) [RHEA:18633]
  hydrogencarbonate + NH4(+) + 2 ATP = carbamoyl phosphate + 2 ADP + phosphate + 2 H(+) [RHEA:18029]

Sub-pathway: L-arginine from L-ornithine and carbamoyl phosphate
Step 2 of 3: argininosuccinate synthase (EC 6.3.4.5). Genes: argG (NCTC9239_03247, A0A4P1KH88)
  L-citrulline + L-aspartate + ATP = 2-(N(omega)-L-arginino)succinate + AMP + diphosphate + H(+) [RHEA:10932]
Step 3 of 3: argininosuccinate lyase (EC 4.3.2.1). Genes: argH (NCTC9239_00252, A0A4P1JTU7)
  2-(N(omega)-L-arginino)succinate = fumarate + L-arginine [RHEA:24020]

Pathway: L-arginine biosynthesis (amino-acid biosynthesis) in Brevundimonas vancanneytii.
